MapMan bin: Vesicle trafficking > ER export trafficking > vesicle tethering > TRAPP-I tethering complex > component TRAPPC5/TRS31
Species: Dioscorea dumetorum
Database: MapMan bin assignment (PLAZA 5.0)
Identifier: 22.1.3.1.5
Parent bin: Vesicle trafficking > ER export trafficking > vesicle tethering > TRAPP-I tethering complex

Genes assigned to this bin (1):
- DDU556G0727
